1-deoxy-D-xylulose 5-phosphate biosynthesis in Moraxella caviae

Class: Metabolic intermediate biosynthesis. Proteins placed by automatic annotation (unreviewed entries).

Sub-pathway: 1-deoxy-D-xylulose 5-phosphate from D-glyceraldehyde 3-phosphate and pyruvate
Step 1 of 1: 1-deoxy-D-xylulose-5-phosphate synthase (EC 2.2.1.7). Genes: dxs (B0181_10810, A0A1S9ZUM3)
  D-glyceraldehyde 3-phosphate + pyruvate + H(+) = 1-deoxy-D-xylulose 5-phosphate + CO2 [RHEA:12605]
